Sulfur metabolism in Bacillus megaterium SF185
Subsystem of AGORA2 Bacillus megaterium SF185, a genome-scale metabolic model of Bacillus megaterium SF185, version 2.01. It holds 5 reactions and 15 genes.

1. sulfite reductase (NADPH2), EC 1.8.2.2
   3 Water + Hydrogen sulfide + 3 Nicotinamide adenine dinucleotide phosphate <-> 5 proton + 3 Nicotinamide adenine dinucleotide phosphate - reduced + Sulfite  (cytosol)
   Genes: Bacillus_megaterium_SF185__.RAST.CDS.3588 and Bacillus_megaterium_SF185__.RAST.CDS.3587
   MetaNetX MNXR84247

2. Taurine dioxygenase, EC 1.14.11.17
   2-Oxoglutarate + O2 + Taurine -> Aminoacetaldehyde + Carbon dioxide + proton + Sulfite + Succinate  (cytosol)
   Genes: Bacillus_megaterium_SF185__.RAST.CDS.3920 or Bacillus_megaterium_SF185__.RAST.CDS.3823
   MetaNetX MNXR69939

3. FMN-dependent monooxygenase taurine
   Reduced FMN + O2 + Taurine -> Aminoacetaldehyde + FMN + Water + proton + Sulfite  (cytosol)
   Genes: Bacillus_megaterium_SF185__.RAST.CDS.3363 or Bacillus_megaterium_SF185__.RAST.CDS.5280 or Bacillus_megaterium_SF185__.RAST.CDS.833
   MetaNetX MNXR82821

4. AMP,sulfite:thioredoxin-disulfide oxidoreductase(adenosine-5-phosphosulfate-forming), EC 1.8.4.10
   Water + Phosphoadenosine phosphosulfate + Reduced thioredoxin -> AMP + 2 proton + hydrogenphosphate + Sulfite + Oxidized thioredoxin  (cytosol)
   Genes: Bacillus_megaterium_SF185__.RAST.CDS.922 and Bacillus_megaterium_SF185__.RAST.CDS.922
   MetaNetX MNXR81713

5. Thioredoxin reductase (EC 1.8.1.9)
   proton + Nicotinamide adenine dinucleotide phosphate - reduced + Oxidized thioredoxin <-> Nicotinamide adenine dinucleotide phosphate + Reduced thioredoxin  (cytosol)
   Genes: Bacillus_megaterium_SF185__.RAST.CDS.1057 or Bacillus_megaterium_SF185__.RAST.CDS.4910 or Bacillus_megaterium_SF185__.RAST.CDS.1861 or Bacillus_megaterium_SF185__.RAST.CDS.1432 or Bacillus_megaterium_SF185__.RAST.CDS.958 or Bacillus_megaterium_SF185__.RAST.CDS.1058 or Bacillus_megaterium_SF185__.RAST.CDS.3248
   MetaNetX MNXR84310

Genes: Bacillus_megaterium_SF185__.RAST.CDS.922, Bacillus_megaterium_SF185__.RAST.CDS.3588, Bacillus_megaterium_SF185__.RAST.CDS.3587, Bacillus_megaterium_SF185__.RAST.CDS.3920, Bacillus_megaterium_SF185__.RAST.CDS.3823, Bacillus_megaterium_SF185__.RAST.CDS.3363, Bacillus_megaterium_SF185__.RAST.CDS.5280, Bacillus_megaterium_SF185__.RAST.CDS.833, Bacillus_megaterium_SF185__.RAST.CDS.1057, Bacillus_megaterium_SF185__.RAST.CDS.4910, Bacillus_megaterium_SF185__.RAST.CDS.1861, Bacillus_megaterium_SF185__.RAST.CDS.1432, Bacillus_megaterium_SF185__.RAST.CDS.958, Bacillus_megaterium_SF185__.RAST.CDS.1058, Bacillus_megaterium_SF185__.RAST.CDS.3248